Organism: Pannonibacter indicus. Proteins placed by automatic annotation (unreviewed entries).

Sub-pathway: UDP from UMP (UMPK route)
Step 1 of 1: UMP kinase (EC 2.7.4.22). Genes: pyrH (Ga0061067_10431, A0A0K6HWT7)
  UMP + ATP = UDP + ADP [RHEA:24400]

Sub-pathway: CTP from UDP
Step 2 of 2: CTP synthase (glutamine hydrolyzing) (EC 6.3.4.2). Genes: pyrG (Ga0061067_1139, A0A0K6I8K8)
  UTP + L-glutamine + ATP + H2O = CTP + L-glutamate + ADP + phosphate + 2 H(+) [RHEA:26426]
  UTP + NH4(+) + ATP = CTP + ADP + phosphate + 2 H(+) [RHEA:16597]
  L-glutamine + H2O = L-glutamate + NH4(+) [RHEA:15889]

Pathway: CTP biosynthesis via de novo pathway (pyrimidine metabolism) in Pannonibacter indicus.
